Fatty Acid Degradation in Sediminibacillus albus CGMCC 1 6502
Subsystem of EMBL GEMs Sediminibacillus albus CGMCC 1 6502, a genome-scale metabolic model of Sediminibacillus albus CGMCC 1 6502. It holds 3 reactions and 8 genes.
The model file names no subsystems; reactions are grouped by the subsystem or pathway that their identifiers have in BiGG, VMH, KEGG or MetaCyc, so a group may be only a fragment of its pathway.

1. Acyl-CoA dehydrogenase (butanoyl-CoA), EC 1.3.99.2
   Crotonoyl-CoA + H+ + NADH => Butanoyl-CoA + NAD+  (cytosol)
   Genes: WP_093210522.1 or WP_093213270.1 or WP_093213304.1 or WP_093213760.1 or WP_093213762.1

2. Acyl-CoA dehydrogenase (hexanoyl-CoA), EC 1.3.1.44
   H+ + Trans-Hex-2-enoyl-CoA + NADH => Hexanoyl-CoA (n-C6:0CoA) + NAD+  (cytosol)
   Genes: WP_093213760.1 or WP_093213762.1

3. Fatty acid  CoA ligase  tetradecanoate
   ATP + CoA + Tetradecanoate (n-C14:0) => AMP + Diphosphate + Tetradecanoyl-CoA (n-C14:0CoA)  (cytosol)
   Genes: WP_093210465.1 or WP_093212090.1 or WP_093216049.1